Organism: Glycine max
Source: MapMan bin assignment (PLAZA 5.0)

Genes assigned to this bin (2):
- LOC100789535 (nuclear cap-binding protein subunit 2-like protein)
- LOC100776217 (nuclear cap-binding protein subunit 2)

MapMan bin: RNA processing > RNA 5'-end capping > CBP80-CBP20 mRNA Cap-Binding complex (CBC) > component CBP20
Identifier: 16.1.3.2
Parent bin: RNA processing > RNA 5'-end capping > CBP80-CBP20 mRNA Cap-Binding complex (CBC)
